A KEGG organism pathway
Organism: Alloacidobacterium dinghuense (Prokaryotes > Bacteria > Acidobacteriota > Alloacidobacterium)
The steps and any description are KEGG's general ones. This genome's genes are matched to them by orthology.

## Reactions
* Cyclohexane-1-carboxylate => trans-4-Hydroxycyclohexanecarboxylate. Cyclohexane-1-carboxylate + 2 Reduced ferredoxin + Oxygen + 2 H+ <=> trans-4-Hydroxycyclohexanecarboxylate + 2 Oxidized ferredoxin + H2O (R13327, EC 1.14.15.40). Catalysed by ferredoxin, 2Fe-2S: H7849_23075.
* 2-Hydroxy-2,4-pentadienoate => 4-Hydroxy-2-oxopentanoate. 2-Hydroxy-2,4-pentadienoate + H2O <=> 4-Hydroxy-2-oxopentanoate (R02601, EC 4.2.1.80). Catalysed by 2-keto-4-pentenoate hydratase: H7849_26005.
* 3-Oxoadipyl-CoA => Succinyl-CoA + Acetyl-CoA. Succinyl-CoA + Acetyl-CoA <=> CoA + 3-Oxoadipyl-CoA (R00829, EC 2.3.1.16). Catalysed by acetyl-CoA acyltransferase: H7849_10955.
* Parapyruvate => Pyruvate. Parapyruvate <=> 2 Pyruvate (R00008, EC 4.1.3.17). Catalysed by 4-hydroxy-4-methyl-2-oxoglutarate aldolase: H7849_15715.
* 3-Hydroxypimeloyl-CoA => 3-Oxopimeloyl-CoA. 3-Hydroxypimeloyl-CoA + NAD+ <=> 3-Oxopimeloyl-CoA + NADH + H+ (R05305, EC 1.1.1.35). Catalysed by 3-hydroxyacyl-CoA dehydrogenase: H7849_10965.
* 3-Oxopimeloyl-CoA => Glutaryl-CoA. 3-Oxopimeloyl-CoA + CoA <=> Glutaryl-CoA + Acetyl-CoA (R05586, EC 2.3.1.16). Catalysed by acetyl-CoA acyltransferase: H7849_10955.
* Glutaryl-CoA => Crotonoyl-CoA. Glutaryl-CoA + Electron-transferring flavoprotein <=> Crotonoyl-CoA + Reduced electron-transferring flavoprotein + CO2 (R02488, EC 1.3.8.6). Catalysed by glutaryl-CoA dehydrogenase: H7849_03910.
* (S)-3-Hydroxybutanoyl-CoA => Acetoacetyl-CoA. (S)-3-Hydroxybutanoyl-CoA + NADP+ <=> Acetoacetyl-CoA + NADPH + H+ (R01976, EC 1.1.1.157). Catalysed by 3-hydroxybutyryl-CoA dehydrogenase: H7849_24735.
* Acetoacetyl-CoA => Acetyl-CoA. 2 Acetyl-CoA <=> CoA + Acetoacetyl-CoA (R00238, EC 2.3.1.16, 2.3.1.9). Catalysed by acetyl-CoA C-acetyltransferase: H7849_00010; acetyl-CoA acyltransferase: H7849_10955.
* 2,3-Dihydroxybenzoate => Catechol. 2,3-Dihydroxybenzoate <=> Catechol + CO2 (R00821, EC 4.1.1.46). Catalysed by 2,3-dihydroxybenzoate decarboxylase: H7849_19800.
* 4-Carboxy-4-hydroxy-2-oxoadipate <=> Oxaloacetate + Pyruvate (R00350, EC 4.1.3.17). Catalysed by 4-hydroxy-4-methyl-2-oxoglutarate aldolase: H7849_15715.

The pathway described above: Benzoate degradation - Alloacidobacterium dinghuense
KEGG pathway adin00362
Class: Metabolism > Xenobiotics biodegradation and metabolism
